Coenzyme F420 biosynthesis in Thermobispora bispora DSM 43833

Class: Cofactor biosynthesis. Proteins placed by automatic annotation (unreviewed entries).

Member: phosphoenolpyruvate guanylyltransferase (EC 2.7.7.105). Genes: fbiD (Tbis_2795, D6Y678)
  phosphoenolpyruvate + GTP + H(+) = enolpyruvoyl-2-diphospho-5'-guanosine + diphosphate [RHEA:30519]
